# Cell wall organisation > cell wall proteins > hydroxyproline-rich glycoprotein activities > arabinogalactan-protein activities > arabinogalactan protein glycosylation > hydroxyproline-O-galactosyltransferase (HPGT)

Organism: Utricularia gibba
Source: MapMan bin assignment (PLAZA 5.0)

Genes assigned to this bin (1):
- unitig_0.g1767

Identifier: 21.4.1.1.5.2
Parent bin: Cell wall organisation > cell wall proteins > hydroxyproline-rich glycoprotein activities > arabinogalactan-protein activities > arabinogalactan protein glycosylation
